Selenocompound metabolism in Caenorhabditis elegans
Subsystem of iCEL1273 (Mouse-GEM), a genome-scale metabolic model of Caenorhabditis elegans. It holds 10 reactions and 12 genes.

1. L-selenocysteine selenide-lyase (L-alanine-forming)
   Pyridoxine 5'-phosphate + Selenocysteine <=> H+ + L-Alanine + Selenide + Pyridoxal 5'-phosphate  (cytosol)
   Genes: scly-1
   Note: GENE_LIST: F13H8.9
Equation: [c] : pdx5p + selcys = ala-L + h + pydx5p + seln

2. Hydrogen selenide:NADP+ oxidoreductase
   3 H2O + 3 NADP+ + Selenide <=> 4 H+ + 3 NADPH + Selenite  (cytosol)
   Genes: trxr-1
   Note: GENE_LIST: trxr-1
Equation: [c] : seln + (3) nadp + (3) h2o = selnt + (3) nadph + (4) h

3. ATP:selenide, water phosphotransferase
   ATP + H2O + Selenide => AMP + Phosphate + Selenophosphate  (cytosol)
   Genes: seld-1
   Note: GENE_LIST: seld-1
Equation: [c] : atp + h2o + seln = amp + pi + selnp

4. selenophosphate:O-phospho-L-seryl-tRNA(Sec) selenium transferase
   Selenophosphate + O-Phosphoseryl-tRNA(Sec) <=> H+ + Diphosphate + L-Selenocysteinyl-tRNA(Sec)  (cytosol)
   Genes: secs-1
   Note: GENE_LIST: secs-1
Equation: [c] : selnp + serptrna = h + ppi + sectrna

5. Selenoprotein synthesis (single aminoacid)
   0.324 ATP + 2.324 H2O + 2 GTP + L-Selenocysteinyl-tRNA(Sec) => 0.324 ADP + 2.324 H+ + 2.324 Phosphate + 2 GDP + tRNA(Sec)  (cytosol)
   Genes: trxr-1
   Note: GENE_LIST: trxr-1
Equation: [c] : (2.0) gtp + (0.324) atp + (2.324) h2o + sectrna = (2.0) gdp + (0.324) adp + (2.324) h + (2.324) pi + trnasec

6. S-adenosyl-L-methionine:hydrogen-selenide Se-methyltransferase
   S-Adenosyl-L-methionine + Selenide => H+ + S-Adenosyl-L-homocysteine + Methylselenol  (cytosol)
   Genes: nsun-5 or mett-10
   Note: GENE_LIST: Y53F4B.4; mett-10
Equation: [c] : amet + seln = ahcys + metsel + h

7. Selenomethionine methanethiol-lyase (deaminating)
   H2O + Selenomethionine <=> H+ + Ammonium + 2-Oxobutanoate + Methylselenol  (cytosol)
   Genes: cbl-1 or cth-1 or cth-2
   Note: GENE_LIST: cbl-1; cth-1; cth-2
Equation: [c] : selmeth + h2o = metsel + nh4 + 2obut + h

8. methylselenol demand
   Methylselenol =>  (cytosol)
   Genes: NA
   Note: GENE_LIST:
Equation: metsel[c] =

9. L-seryl-tRNA(Sec) kinase
   ATP + L-Seryl-tRNA(Sec) <=> ADP + O-Phosphoseryl-tRNA(Sec)  (cytosol)
   Genes: pstk-1
   Note: GENE_LIST: pstk-1
Equation: [c] : sertrna_sec + atp = serptrna + adp

10. ATP:selenate adenylyltransferase
   ATP + H+ + Selenate => Diphosphate + Adenylylselenate  (cytosol)
   Genes: pps-1
   Note: GENE_LIST: pps-1
Equation: [c] : atp + sel + h = ppi + adsel